IMP biosynthesis via de novo pathway in Avibacterium avium

Class: Purine metabolism. Proteins placed by automatic annotation (unreviewed entries).

Sub-pathway: IMP from 5-formamido-1-(5-phospho-D-ribosyl)imidazole-4-carboxamide
Step 1 of 1: IMP cyclohydrolase (EC 3.5.4.10); phosphoribosylaminoimidazolecarboxamide formyltransferase (EC 2.1.2.3). Genes: purH (NCTC11297_01149, A0A379AS54)
  IMP + H2O = 5-formamido-1-(5-phospho-D-ribosyl)imidazole-4-carboxamide [RHEA:18445]
  (6R)-10-formyltetrahydrofolate + 5-amino-1-(5-phospho-beta-D-ribosyl)imidazole-4-carboxamide = 5-formamido-1-(5-phospho-D-ribosyl)imidazole-4-carboxamide + (6S)-5,6,7,8-tetrahydrofolate [RHEA:22192]

Sub-pathway: N(1)-(5-phospho-D-ribosyl)glycinamide from 5-phospho-alpha-D-ribose 1-diphosphate
Step 1 of 2: amidophosphoribosyltransferase (EC 2.4.2.14). Genes: purF (NCTC11297_01527, A0A379ATQ5)
  5-phospho-beta-D-ribosylamine + L-glutamate + diphosphate = 5-phospho-alpha-D-ribose 1-diphosphate + L-glutamine + H2O [RHEA:14905]
Step 2 of 2: phosphoribosylamine--glycine ligase (EC 6.3.4.13). Genes: purD (NCTC11297_01150, A0A379ARS7)
  5-phospho-beta-D-ribosylamine + glycine + ATP = N(1)-(5-phospho-beta-D-ribosyl)glycinamide + ADP + phosphate + H(+) [RHEA:17453]

Sub-pathway: N(2)-formyl-N(1)-(5-phospho-D-ribosyl)glycinamide from N(1)-(5-phospho-D-ribosyl)glycinamide (10-formyl THF route)
Step 1 of 1: phosphoribosylglycinamide formyltransferase 1 (EC 2.1.2.2). Genes: purN (NCTC11297_01180, A0A379AS82)
  N(1)-(5-phospho-beta-D-ribosyl)glycinamide + (6R)-10-formyltetrahydrofolate = N(2)-formyl-N(1)-(5-phospho-beta-D-ribosyl)glycinamide + (6S)-5,6,7,8-tetrahydrofolate + H(+) [RHEA:15053]

Sub-pathway: N(2)-formyl-N(1)-(5-phospho-D-ribosyl)glycinamide from N(1)-(5-phospho-D-ribosyl)glycinamide (formate route)
Step 1 of 1: phosphoribosylglycinamide formyltransferase 2 (EC 6.3.1.21). Genes: purT (NCTC11297_00425, A0A379APB1)
  N(1)-(5-phospho-beta-D-ribosyl)glycinamide + formate + ATP = N(2)-formyl-N(1)-(5-phospho-beta-D-ribosyl)glycinamide + ADP + phosphate + H(+) [RHEA:24829]

Sub-pathway: 5-amino-1-(5-phospho-D-ribosyl)imidazole from N(2)-formyl-N(1)-(5-phospho-D-ribosyl)glycinamide
Step 1 of 2: phosphoribosylformylglycinamidine synthase (EC 6.3.5.3). Genes: purL (NCTC11297_00196, A0A379ANN8)
  N(2)-formyl-N(1)-(5-phospho-beta-D-ribosyl)glycinamide + L-glutamine + ATP + H2O = 2-formamido-N(1)-(5-O-phospho-beta-D-ribosyl)acetamidine + L-glutamate + ADP + phosphate + H(+) [RHEA:17129]
Step 2 of 2: phosphoribosylformylglycinamidine cyclo-ligase (EC 6.3.3.1). Genes: purM (NCTC11297_01179, A0A379ARB2)
  2-formamido-N(1)-(5-O-phospho-beta-D-ribosyl)acetamidine + ATP = 5-amino-1-(5-phospho-beta-D-ribosyl)imidazole + ADP + phosphate + H(+) [RHEA:23032]

Sub-pathway: 5-amino-1-(5-phospho-D-ribosyl)imidazole-4-carboxylate from 5-amino-1-(5-phospho-D-ribosyl)imidazole (N5-CAIR route)
Step 1 of 2: 5-(carboxyamino)imidazole ribonucleotide synthase (EC 6.3.4.18). Genes: purK (NCTC11297_01728, A0A379ASL3)
  5-amino-1-(5-phospho-beta-D-ribosyl)imidazole + hydrogencarbonate + ATP = 5-carboxyamino-1-(5-phospho-D-ribosyl)imidazole + ADP + phosphate + 2 H(+) [RHEA:19317]
Step 2 of 2: 5-(carboxyamino)imidazole ribonucleotide mutase (EC 5.4.99.18). Genes: purE (NCTC11297_01523, A0A379AS86)
  5-carboxyamino-1-(5-phospho-D-ribosyl)imidazole + H(+) = 5-amino-1-(5-phospho-D-ribosyl)imidazole-4-carboxylate [RHEA:13193]

Sub-pathway: 5-amino-1-(5-phospho-D-ribosyl)imidazole-4-carboxamide from 5-amino-1-(5-phospho-D-ribosyl)imidazole-4-carboxylate
Step 1 of 2: phosphoribosylaminoimidazolesuccinocarboxamide synthase (EC 6.3.2.6). Genes: purC (NCTC11297_01108, A0A379ARN5)
  5-amino-1-(5-phospho-D-ribosyl)imidazole-4-carboxylate + L-aspartate + ATP = (2S)-2-[5-amino-1-(5-phospho-beta-D-ribosyl)imidazole-4-carboxamido]succinate + ADP + phosphate + 2 H(+) [RHEA:22628]
Step 2 of 2: adenylosuccinate lyase (EC 4.3.2.2). Genes: purB (NCTC11297_00085, A0A379AN24)
  N(6)-(1,2-dicarboxyethyl)-AMP = fumarate + AMP [RHEA:16853]
  (2S)-2-[5-amino-1-(5-phospho-beta-D-ribosyl)imidazole-4-carboxamido]succinate = 5-amino-1-(5-phospho-beta-D-ribosyl)imidazole-4-carboxamide + fumarate [RHEA:23920]

Sub-pathway: formate from 10-formyl-5,6,7,8-tetrahydrofolate
Step 1 of 1: formyltetrahydrofolate deformylase (EC 3.5.1.10). Genes: purU (NCTC11297_01669, A0A379ASN6)
  (6R)-10-formyltetrahydrofolate + H2O = (6S)-5,6,7,8-tetrahydrofolate + formate + H(+) [RHEA:19833]
